Organism: Natranaerobius trueperi. Proteins placed by automatic annotation (unreviewed entries).

Sub-pathway: glutathione from L-cysteine and L-glutamate
Step 1 of 2: glutamate--cysteine ligase (EC 6.3.2.2). Genes: CDO51_11685 (A0A226BXG4)
  L-cysteine + L-glutamate + ATP = gamma-L-glutamyl-L-cysteine + ADP + phosphate + H(+) [RHEA:13285]

Pathway: glutathione biosynthesis (sulfur metabolism) in Natranaerobius trueperi.
